DUMP biosynthesis in Rummeliibacillus stabekisii

Class: Pyrimidine metabolism. Proteins placed by automatic annotation (unreviewed entries).

Sub-pathway: dUMP from dCTP (dUTP route)
Step 2 of 2: dUTP diphosphatase (EC 3.6.1.23). Genes: dut (ATY39_08915, A0A143HCT0)
  dUTP + H2O = dUMP + diphosphate + H(+) [RHEA:10248]
